Pathway: Amino sugar and nucleotide sugar metabolism - Billgrantia diversa
KEGG pathway hamc00520
Organism: Billgrantia diversa (Prokaryotes > Bacteria > other Gammaproteobacteria > Billgrantia)
The steps and any description are KEGG's general ones. This genome's genes are matched to them by orthology.
Class: Metabolism > Glycan biosynthesis and metabolism

[UDP-MurNAc biosynthesis, Fru-6P => UDP-MurNAc (module M00995, complete in this genome)]
1) D-Fructose 6-phosphate => D-Glucosamine 6-phosphate. L-Glutamine + D-Fructose 6-phosphate <=> L-Glutamate + D-Glucosamine 6-phosphate (R00768, EC 2.6.1.16). Catalysed by glutamine---fructose-6-phosphate transaminase (isomerizing): glmS (HNO52_10725), glmS (HNO52_20685).
2) D-Glucosamine 6-phosphate <=> alpha-D-Glucosamine 1-phosphate. alpha-D-Glucosamine 1-phosphate <=> D-Glucosamine 6-phosphate (R02060, EC 5.4.2.10). Catalysed by phosphoglucosamine mutase: glmM (HNO52_19635).
3) alpha-D-Glucosamine 1-phosphate => N-Acetyl-alpha-D-glucosamine 1-phosphate. Acetyl-CoA + alpha-D-Glucosamine 1-phosphate <=> CoA + N-Acetyl-alpha-D-glucosamine 1-phosphate (R05332, EC 2.3.1.157). Catalysed by bifunctional UDP-N-acetylglucosamine pyrophosphorylase / glucosamine-1-phosphate N-acetyltransferase: glmU (HNO52_20690).
4) N-Acetyl-alpha-D-glucosamine 1-phosphate => UDP-N-acetyl-alpha-D-glucosamine. UTP + N-Acetyl-alpha-D-glucosamine 1-phosphate <=> Diphosphate + UDP-N-acetyl-alpha-D-glucosamine (R00416, EC 2.7.7.23). Catalysed by bifunctional UDP-N-acetylglucosamine pyrophosphorylase / glucosamine-1-phosphate N-acetyltransferase: glmU.
5) UDP-N-acetyl-alpha-D-glucosamine => UDP-N-acetyl-3-(1-carboxyvinyl)-D-glucosamine. Phosphoenolpyruvate + UDP-N-acetyl-alpha-D-glucosamine <=> UDP-N-acetyl-3-(1-carboxyvinyl)-D-glucosamine + Orthophosphate (R00660, EC 2.5.1.7). Catalysed by UDP-N-acetylglucosamine 1-carboxyvinyltransferase: murA (HNO52_13340).
6) UDP-N-acetyl-3-(1-carboxyvinyl)-D-glucosamine => UDP-N-acetylmuramate. UDP-N-acetylmuramate + NAD+ <=> UDP-N-acetyl-3-(1-carboxyvinyl)-D-glucosamine + NADH + H+ (R03191, EC 1.3.1.98). Catalysed by UDP-N-acetylmuramate dehydrogenase: murB (HNO52_07765). Alternatively: UDP-N-acetylmuramate + NADP+ <=> UDP-N-acetyl-3-(1-carboxyvinyl)-D-glucosamine + NADPH + H+ (R03192, EC 1.3.1.98). Catalysed by UDP-N-acetylmuramate dehydrogenase: murB.

[UDP-MurNAc biosynthesis, anhMurNAc => UDP-MurNAc (module M00996, complete in this genome)]
1) 1,6-Anhydro-N-acetyl-beta-muramate => N-Acetylmuramic acid 6-phosphate. ATP + 1,6-Anhydro-N-acetyl-beta-muramate + H2O <=> ADP + N-Acetylmuramic acid 6-phosphate (R12755, EC 2.7.1.170). Catalysed by anhydro-N-acetylmuramic acid kinase: HNO52_19465.
2) N-Acetylmuramic acid 6-phosphate => N-Acetylmuramate. N-Acetylmuramic acid 6-phosphate + H2O <=> N-Acetylmuramate + Orthophosphate (R11785, EC 3.1.3.105). Catalysed by N-acetyl-D-muramate 6-phosphate phosphatase: HNO52_10485.
3) N-Acetylmuramate => N-Acetylmuramic acid alpha-1-phosphate. N-Acetylmuramate + ATP <=> N-Acetylmuramic acid alpha-1-phosphate + ADP (R11024, EC 2.7.1.221). Catalysed by N-acetylmuramate 1-kinase: HNO52_04710.
4) N-Acetylmuramic acid alpha-1-phosphate => UDP-N-acetylmuramate. N-Acetylmuramic acid alpha-1-phosphate + UTP <=> UDP-N-acetylmuramate + Diphosphate (R11025, EC 2.7.7.99). Catalysed by N-acetyl-alpha-D-muramate 1-phosphate uridylyltransferase: HNO52_04705.

[UDP-Glc biosynthesis, Glc => UDP-Glc (module M00549, complete in this genome)]
1) alpha-D-Glucose => alpha-D-Glucose 6-phosphate. ATP + alpha-D-Glucose <=> ADP + alpha-D-Glucose 6-phosphate (R01786, EC 2.7.1.2). Catalysed by glucokinase: glk (HNO52_15455).
2) alpha-D-Glucose 6-phosphate <=> D-Glucose 1-phosphate. D-Glucose 1-phosphate <=> alpha-D-Glucose 6-phosphate (R00959, EC 5.4.2.2). Catalysed by phosphomannomutase / phosphoglucomutase: HNO52_02435.
3) D-Glucose 1-phosphate <=> UDP-glucose. UTP + D-Glucose 1-phosphate <=> Diphosphate + UDP-glucose (R00289, EC 2.7.7.9). Catalysed by UTP--glucose-1-phosphate uridylyltransferase: galU (HNO52_10475).

[UDP-GlcA/GalA biosynthesis, UDP-Glc => UDP-GlcA => UDP-GalA (module M00999, complete in this genome)]
1) UDP-glucose => UDP-glucuronate. UDP-glucose + H2O + 2 NAD+ <=> UDP-glucuronate + 2 NADH + 2 H+ (R00286, EC 1.1.1.22). Catalysed by UDPglucose 6-dehydrogenase: HNO52_10470, HNO52_11600, HNO52_14605.
2) UDP-glucuronate <=> UDP-D-galacturonate (R01385, EC 5.1.3.6). Catalysed by UDP-glucuronate 4-epimerase: HNO52_11625.

[GDP-Man biosynthesis, Man => GDP-Man (module M01015, partly present)]
1) D-Mannose => D-Mannose 6-phosphate. Reaction R01326. No gene is listed for this step.
2) D-Mannose 6-phosphate <=> D-Mannose 1-phosphate (R01818, EC 5.4.2.8). Catalysed by phosphomannomutase / phosphoglucomutase: HNO52_02435.
3) D-Mannose 1-phosphate <=> GDP-mannose. GTP + D-Mannose 1-phosphate <=> Diphosphate + GDP-mannose (R00885, EC 2.7.7.13). Catalysed by mannose-1-phosphate guanylyltransferase: HNO52_11535.

[Further reactions]
  UDP-glucose <=> UDP-alpha-D-galactose (R00291, EC 5.1.3.2). Catalysed by UDP-glucose 4-epimerase: HNO52_02065.
  N-Acetyl-D-glucosamine => N-Acetyl-alpha-D-glucosamine 1-phosphate. N-Acetyl-D-glucosamine + ATP <=> N-Acetyl-alpha-D-glucosamine 1-phosphate + ADP (R08968, EC 2.7.1.162, 2.7.1.-). Catalysed by N-acetylmuramate 1-kinase: HNO52_04710.
  Chitobiose => N-Acetyl-D-glucosamine. Chitobiose + H2O <=> 2 N-Acetyl-D-glucosamine (R00022, EC 3.2.1.52). Catalysed by beta-N-acetylhexosaminidase: nagZ (HNO52_09310).
  alpha-D-Glucose 6-phosphate <=> beta-D-Fructose 6-phosphate (R02740, EC 5.3.1.9). Catalysed by glucose-6-phosphate isomerase: pgi (HNO52_14790), pgi (HNO52_19785).
  alpha-D-Glucose 6-phosphate <=> D-Fructose 6-phosphate (R13199, EC 5.3.1.9). Catalysed by glucose-6-phosphate isomerase: pgi.
  D-Glucose 1-phosphate <=> CDP-glucose. CTP + D-Glucose 1-phosphate <=> Diphosphate + CDP-glucose (R00956, EC 2.7.7.33). Catalysed by glucose-1-phosphate cytidylyltransferase: rfbF (HNO52_12825).
  D-Glucose 1-phosphate => dTDP-glucose. dTTP + D-Glucose 1-phosphate <=> Diphosphate + dTDP-glucose (R02328, EC 2.7.7.24). Catalysed by glucose-1-phosphate thymidylyltransferase: rfbA (HNO52_02055).
  D-Fructose => D-Fructose 6-phosphate. ATP + D-Fructose <=> ADP + D-Fructose 6-phosphate (R00760, EC 2.7.1.4). Catalysed by fructokinase: HNO52_15475.

[Modules complete in this genome]
  UDP-Glc biosynthesis, Glc => UDP-Glc (M00549)
  UDP-GlcNAc biosynthesis, prokaryotes, Fru-6P => UDP-GlcNAc (M00909)
  UDP-MurNAc biosynthesis, Fru-6P => UDP-MurNAc (M00995)
  UDP-GlcA/GalA biosynthesis, UDP-Glc => UDP-GlcA => UDP-GalA (M00999)
  UDP-MurNAc biosynthesis, anhMurNAc => UDP-MurNAc (M00996)
